One subsystem of EMBL GEMs Geodermatophilus amargosae DSM 46136, a genome-scale metabolic model of Geodermatophilus amargosae DSM 46136: 22 reactions and 31 genes.
The model file names no subsystems; reactions are grouped by the subsystem or pathway that their identifiers have in BiGG, VMH, KEGG or MetaCyc, so a group may be only a fragment of its pathway.

reaction | equation | compartment | EC | gene rule | PMID
Alcohol dehydrogenase (ethanol, NADP) | Ethanol + NADP+ ⇌ Acetaldehyde + H+ + NADPH | cytosol | 1.1.1.1, 1.1.1.184, 1.1.1.2 | WP_093580476.1 or WP_093581181.1 | -
Enolase | D-Glycerate 2-phosphate ⇌ H2O + Phosphoenolpyruvate | cytosol | 4.2.1.11 | WP_093579677.1 | -
Pyruvate kinase | ADP + H+ + Phosphoenolpyruvate → ATP + Pyruvate | cytosol | 2.7.1.40 | WP_093579904.1 or WP_093581999.1 | -
L-lactate dehydrogenase | L-Lactate + NAD+ ⇌ H+ + NADH + Pyruvate | cytosol | 1.1.1.27 | WP_093583420.1 | -
Phosphoenolpyruvate synthase | ATP + H2O + Pyruvate → AMP + 2 H+ + Phosphoenolpyruvate + Phosphate | cytosol | 2.7.9.2 | WP_093581674.1 | -
Fructose-bisphosphate aldolase | D-Fructose 1,6-bisphosphate ⇌ Dihydroxyacetone phosphate + Glyceraldehyde 3-phosphate | cytosol | 4.1.2.13 | WP_093579157.1 | -
Triose-phosphate isomerase | Dihydroxyacetone phosphate ⇌ Glyceraldehyde 3-phosphate | cytosol | 5.3.1.1 | WP_093584149.1 | -
Glyceraldehyde-3-phosphate dehydrogenase | Glyceraldehyde 3-phosphate + NAD+ + Phosphate ⇌ 3-Phospho-D-glyceroyl phosphate + H+ + NADH | cytosol | 1.2.1.59 | WP_093584145.1 | -
Phosphoglycerate kinase | 3-Phospho-D-glycerate + ATP ⇌ 3-Phospho-D-glyceroyl phosphate + ADP | cytosol | 2.7.2.3 | WP_093584147.1 | -
Fructose-bisphosphatase | D-Fructose 1,6-bisphosphate + H2O → D-Fructose 6-phosphate + Phosphate | cytosol | 3.1.3.11 | WP_093577966.1 or WP_093579742.1 | -
Glucose 6 phosphate isomerase | Beta D glucose 6 phosphate ⇌ D-Fructose 6-phosphate | cytosol | 5.3.1.9 | WP_093584160.1 | -
Glucose-6-phosphate isomerase | D-Glucose 6-phosphate ⇌ D-Fructose 6-phosphate | cytosol | 5.3.1.9 | WP_093578335.1 or WP_093584160.1 | -
Glycine-cleavage complex | NAD+ + Dihydrolipolprotein → H+ + NADH + Lipoylprotein | cytosol | 1.8.1.4 | WP_093578075.1 and WP_093582568.1 | -
PEPCK re | GTP + Oxaloacetate → CO2 + GDP + Phosphoenolpyruvate | cytosol | 4.1.1.32 | WP_093579221.1 | -
Phosphoglycerate mutase | D-Glycerate 2-phosphate ⇌ 3-Phospho-D-glycerate | cytosol | 5.4.2.12 | WP_093578278.1 or WP_093583485.1 or WP_093584233.1 | -
Glucose-6-phosphate phosphatase | D-Glucose 6-phosphate + H2O → D-Glucose + Phosphate | cytosol | 3.1.3.9 | WP_093577495.1 | -
Hexokinase (D-glucose:ATP) | ATP + D-Glucose → ADP + D-Glucose 6-phosphate + H+ | cytosol | 2.7.1.2 | WP_093578980.1 or WP_093580251.1 or WP_093581371.1 | -
1,4-alpha-glucan branching enzyme (glycogen -> bglycogen) | Glycogen → Branching glycogen | cytosol | 2.4.1.18 | WP_093580097.1 | -
Glycogen debranching enzyme (bglycogen -> glycogen) | Branching glycogen → Glycogen | cytosol | 2.4.1.18 | WP_093578708.1 | -
Glycogen phosphorylase | Glycogen + Phosphate → D-Glucose 1-phosphate | cytosol | - | WP_093580090.1 or WP_093580097.1 | -
Glucose-1-phosphate adenylyltransferase | ATP + D-Glucose 1-phosphate + H+ → ADPglucose + Diphosphate | cytosol | 2.7.7.27 | WP_093577724.1 or WP_093579714.1 or WP_093584025.1 | -
Glycogen synthase (ADPGlc) | ADPglucose → ADP + Glycogen + H+ | cytosol | 2.4.1.21 | - | -

Subsystem: Glycolysis / Gluconeogenesis